Thiamine metabolism in unclassified Muribaculaceae (metagenomic species pangenome msp_1130)
Subsystem of Gut microbiome atlas model msp_1130, a genome-scale metabolic model of unclassified Muribaculaceae (metagenomic species pangenome msp_1130). It holds 7 reactions.
The model file names no subsystems; reactions are grouped by the subsystem or pathway that their identifiers have in BiGG, VMH, KEGG or MetaCyc, so a group may be only a fragment of its pathway.

reaction | equation | compartment | EC | gene rule | PMID
ATP:4-amino-5-hydroxymethyl-2-methylpyrimidine 5-phosphotransferase | ATP + Toxopyrimidine → ADP + 4-Amino-5-phosphomethyl-2-methylpyrimidine | cytosol | 2.7.1.49 | - | -
ATP:4-amino-2-methyl-5-phosphomethylpyrimidine phosphotransferase | ATP + 4-Amino-5-phosphomethyl-2-methylpyrimidine ⇌ ADP + 4-Amino-2-methyl-5-diphosphomethylpyrimidine | cytosol | 2.7.4.7 | - | -
2-Methyl-4-amino-5-hydroxymethylpyrimidine-diphosphate:4-methyl-5- | H+ + 4-Methyl-5--2-phosphoethyl-thiazole + 4-Amino-2-methyl-5-diphosphomethylpyrimidine ⇌ PPi + Thiamine phosphate | cytosol | 2.5.1.3 | - | -
ATP:thiamin-phosphate phosphotransferase | ATP + Thiamine phosphate ⇌ ADP + TPP | cytosol | 2.7.4.16 | - | -
Thiamin diphosphate phosphohydrolase | H2O + TPP → Phosphate + H+ + Thiamine phosphate | cytosol | 3.6.1.15 | - | -
thiamin phosphatase, extracellular | H2O + Thiamine phosphate → Phosphate + H+ + Thiamin | cytosol | 3.1.3.-, 3.1.3.2 | - | -
1-Deoxy-D-xylulose-5-phosphate pyruvate-lyase (carboxylating) | Pyruvate + H+ + Glyceraldehyde3-phosphate → CO2 + 1-deoxy-D-xylulose5-phosphate | cytosol | 2.2.1.7 | - | -